L-ascorbate biosynthesis in Streptomyces griseomycini

Class: Cofactor biosynthesis. Proteins placed by automatic annotation (unreviewed entries).

Other members. Genes: FHS37_002511 (A0A7W7LZB0)
